Organism: Homo sapiens

Predicted complexes listed under this subunit:
[this subunit], RAP1GAP [hu.MAP]
RGS12, [this subunit], GNG11 [hu.MAP]
[this subunit], RAP1GAP, GNG11 [hu.MAP]
[this subunit], RAP1GAP, ANKRD13B [hu.MAP]
RGS14, [this subunit], GNG11, SMPDL3B [hu.MAP3]
[this subunit], GNAT2, RAP1GAP, ANKRD13B [hu.MAP]
GNAI2, [this subunit], GNG11, GNG5, RIC8A [hu.MAP2]
RGS12, RGS14, [this subunit], GNG11, SMPDL3B [hu.MAP3]
GNG7, [this subunit], RAP1GAP, GNG5, ANKRD13B [hu.MAP2]

Subunit: GNAI3